Organism: Acinetobacter stercoris. Proteins placed by automatic annotation (unreviewed entries).

Sub-pathway: 4-methyl-5-(2-phosphoethyl)-thiazole from 5-(2-hydroxyethyl)-4-methylthiazole
Step 1 of 1: hydroxyethylthiazole kinase (EC 2.7.1.50). Genes: thiM (KPC_0997, A0A2U3MWZ1)
  5-(2-hydroxyethyl)-4-methylthiazole + ATP = 4-methyl-5-(2-phosphooxyethyl)-thiazole + ADP + H(+) [RHEA:24212]

Sub-pathway: thiamine phosphate from 4-amino-2-methyl-5-diphosphomethylpyrimidine and 4-methyl-5-(2-phosphoethyl)-thiazole
Step 1 of 1: thiamine phosphate synthase (EC 2.5.1.3). Genes: thiE (KPC_2527, A0A2U3N1B7)
  2-[(2R,5Z)-2-carboxy-4-methylthiazol-5(2H)-ylidene]ethyl phosphate + 4-amino-2-methyl-5-(diphosphooxymethyl)pyrimidine + 2 H(+) = thiamine phosphate + CO2 + diphosphate [RHEA:47844]
  2-(2-carboxy-4-methylthiazol-5-yl)ethyl phosphate + 4-amino-2-methyl-5-(diphosphooxymethyl)pyrimidine + 2 H(+) = thiamine phosphate + CO2 + diphosphate [RHEA:47848]
  4-methyl-5-(2-phosphooxyethyl)-thiazole + 4-amino-2-methyl-5-(diphosphooxymethyl)pyrimidine + H(+) = thiamine phosphate + diphosphate [RHEA:22328]

Sub-pathway: thiamine diphosphate from thiamine phosphate
Step 1 of 1: thiamine-phosphate kinase (EC 2.7.4.16). Genes: thiL (KPC_0366, A0A2U3MUS6)
  thiamine phosphate + ATP = thiamine diphosphate + ADP [RHEA:15913]

Not placed at a step:
Member: phosphomethylpyrimidine synthase (EC 4.1.99.17). Genes: thiC (KPC_0939, A0A2U3MWG3)
  5-amino-1-(5-phospho-beta-D-ribosyl)imidazole + S-adenosyl-L-methionine = 4-amino-2-methyl-5-(phosphooxymethyl)pyrimidine + CO + 5'-deoxyadenosine + formate + L-methionine + 3 H(+) [RHEA:24840]
Member: thiazole synthase (EC 2.8.1.10). Genes: thiG (KPC_0708, A0A2U3MVS7)
  [ThiS sulfur-carrier protein]-C-terminal-Gly-aminoethanethioate + 2-iminoacetate + 1-deoxy-D-xylulose 5-phosphate = [ThiS sulfur-carrier protein]-C-terminal Gly-Gly + 2-[(2R,5Z)-2-carboxy-4-methylthiazol-5(2H)-ylidene]ethyl phosphate + 2 H2O + H(+) [RHEA:26297]
Member: aminopyrimidine aminohydrolase (EC 3.5.99.2). Genes: tenA (KPC_0059, A0A2U3MTZ2)
  4-amino-5-aminomethyl-2-methylpyrimidine + H2O = 4-amino-5-hydroxymethyl-2-methylpyrimidine + NH4(+) [RHEA:31799]
  thiamine + H2O = 5-(2-hydroxyethyl)-4-methylthiazole + 4-amino-5-hydroxymethyl-2-methylpyrimidine + H(+) [RHEA:17509]
Other members. Genes: hcnC_2 (KPC_2338, A0A2U3N0F2), thiD (KPC_2774, A0A2U3N1N1)

Pathway: thiamine diphosphate biosynthesis (cofactor biosynthesis) in Acinetobacter stercoris.
